L-lysine degradation via saccharopine pathway in Flavobacterium weaverense

Class: Amino-acid degradation. Proteins placed by automatic annotation (unreviewed entries).

Sub-pathway: glutaryl-CoA from L-lysine
Step 6 of 6: dihydrolipoyllysine-residue succinyltransferase (EC 2.3.1.61). Genes: BC961_0819 (A0A3L9ZX76)
  N(6)-[(R)-dihydrolipoyl]-L-lysyl-[protein] + succinyl-CoA = N(6)-[(R)-S(8)-succinyldihydrolipoyl]-L-lysyl-[protein] + CoA [RHEA:15213]
